Organism: Mus musculus
Source: Rat Genome Database disease ontology annotations
Evidence codes: ISO sequence orthology

Genes annotated directly (1):
- Krt2 (keratin 2): ISO from ClinVar PMID:25741868

Disease: Ichthyosis Exfoliativa
Identifier: DOID:9004728
Synonyms: exfoliative ichthyosis
Parent terms: is a ichthyosis
